# Cell cycle organisation > DNA replication > maturation > flap structure-specific endonuclease (FEN1)

Organism: Tarenaya hassleriana
Source: MapMan bin assignment (PLAZA 5.0)

Genes assigned to this bin (1):
- THA.LOC104818763

Identifier: 13.2.4.2
Parent bin: Cell cycle organisation > DNA replication > maturation
